TRAIL signaling

Organism: Mus musculus
Source: Reactome R-MMU-75158

Inferred computationally, by protein orthology, from the curated human pathway; names of forms and residue numbers follow that pathway's proteins.

PMID: 17327223, 12198154, 14634624

Part of: Death Receptor Signaling

Steps, following the curated links (steps without a link are placed after those that make their inputs):

1. TRAIL binds DR4 or DR5
Reaction: Tnfsf10 [extracellular region] + DR4,DR5 [plasma membrane] -> TNFSF10:TNFRSF10A,B [plasma membrane]
Where:
  DR4,DR5 = any of TNFRSF10A (Tnfrsf10b), Tnfrsf10b
  TNFSF10:TNFRSF10A,B = complex of Tnfsf10, DR4,DR5
PMID: 8777713, 9311998, 9082980
Leads to: step 4, step 2

2. TRAIL:TRAIL receptor trimers bind FADD
Reaction: TNFSF10:TNFRSF10A,B Trimer [plasma membrane] + 2 FADD [cytosol] -> TNFSF10:TNFRSF10A,B:FADD [plasma membrane]
Inhibitors (-): CFLAR(1-376) [cytosol]
Where:
  TNFSF10:TNFRSF10A,B Trimer = complex of 3 TNFSF10:TNFRSF10A,B
  TNFSF10:TNFRSF10A,B:FADD = complex of TNFSF10:TNFRSF10A,B Trimer, 2 FADD
PMID: 17327223, 10894160
Leads to: step 3

3. TRAIL:TRAIL Receptor Trimer:FADD complex binds procaspase-8
Reaction: TNFSF10:TNFRSF10A,B:FADD [plasma membrane] + CASP8(1-479) [cytosol] -> TNFSF10:TNFRSF10A,B:FADD:CASP8(1-479) [plasma membrane]
Where:
  TNFSF10:TNFRSF10A,B:FADD:CASP8(1-479) = complex of TNFSF10:TNFRSF10A,B:FADD, CASP8(1-479)
PMID: 10894160
Leads on, in another pathway, to: FLIP(L) and procaspase-8 form heterodimer (in CASP8 activity is inhibited); FLIP(S) and procaspase-8 form heterodimer (in CASP8 activity is inhibited); TRAIL-mediated dimerization of procaspase-8 (in Dimerization of procaspase-8); FLIP(L) and procaspase-8 form heterodimer in TRAIL signaling (in Regulation by c-FLIP)

4. Trimerization of TNFSF10:DR4,DR5
Reaction: 3 TNFSF10:TNFRSF10A,B -> TNFSF10:TNFRSF10A,B Trimer
Compartment: plasma membrane
PMID: 10894160, 20852190

5. TNFRSF10D binds TNFRSF10A or TNFRSF10B
Reaction: 2 TNFRSF10D (Tnfrsf10b) + DR4,DR5 -> DR4,5:DcR2
Compartment: plasma membrane
Where:
  DR4,5:DcR2 = any of TNFRSF10A:TNFRSF10D, TNFRSF10B:TNFRSF10D
  TNFRSF10A:TNFRSF10D = complex of TNFRSF10D (Tnfrsf10b), TNFRSF10A (Tnfrsf10b)
  TNFRSF10B:TNFRSF10D = complex of TNFRSF10D (Tnfrsf10b), Tnfrsf10b
PMID: 24764293, 9242610

Genes (5): Casp8, Cflar, Fadd, Tnfrsf10b, Tnfsf10